Pathway: Cyanoamino acid metabolism - Myroides albus
KEGG pathway mals00460
Organism: Myroides albus (Prokaryotes > Bacteria > Bacteroidota > Myroides)
Projected from a reference pathway through KEGG orthologs, so not all of it need apply to this organism.
Class: Metabolism > Metabolism of other amino acids

Reactions
L-Aspartate => L-Asparagine. ATP + L-Aspartate + Ammonia <=> AMP + Diphosphate + L-Asparagine (R00483, EC 6.3.1.1). Catalysed by aspartate--ammonia ligase: asnA (NWE55_07465).
L-Asparagine => L-Aspartate. L-Asparagine + H2O <=> L-Aspartate + Ammonia (R00485, EC 3.5.1.1). Catalysed by L-asparaginase: NWE55_06185, NWE55_13180.
3-Cyano-L-alanine => gamma-Glutamyl-beta-cyanoalanine. 3-Cyano-L-alanine + L-Glutamate <=> gamma-Glutamyl-beta-cyanoalanine + H2O (R03970, EC 2.3.2.2). Catalysed by gamma-glutamyltranspeptidase / glutathione hydrolase: ggt (NWE55_14240).
3-Aminopropiononitrile => gamma-Glutamyl-beta-aminopropiononitrile. 3-Aminopropiononitrile + L-Glutamate <=> gamma-Glutamyl-beta-aminopropiononitrile + H2O (R03971, EC 2.3.2.2). Catalysed by gamma-glutamyltranspeptidase / glutathione hydrolase: ggt.
Glycine <=> L-Serine. 5,10-Methylenetetrahydrofolate + Glycine + H2O <=> Tetrahydrofolate + L-Serine (R00945, EC 2.1.2.1). Catalysed by glycine hydroxymethyltransferase: NWE55_16215.
